Organism: Epilithonimonas hispanica. Proteins placed by automatic annotation (unreviewed entries).

Sub-pathway: glutaryl-CoA from L-lysine
Step 6 of 6: dihydrolipoyllysine-residue succinyltransferase (EC 2.3.1.61). Genes: DRF58_15200 (A0A3D9CNR5)
  N(6)-[(R)-dihydrolipoyl]-L-lysyl-[protein] + succinyl-CoA = N(6)-[(R)-S(8)-succinyldihydrolipoyl]-L-lysyl-[protein] + CoA [RHEA:15213]

Pathway: L-lysine degradation via saccharopine pathway (amino-acid degradation) in Epilithonimonas hispanica.
